Phospholipid metabolism in Macaca nemestrina

Class: Lipid metabolism. Proteins placed by automatic annotation (unreviewed entries).

Member: 1-acylglycerophosphocholine O-acyltransferase (EC 2.3.1.23); 1-acylglycerol-3-phosphate O-acyltransferase (EC 2.3.1.51); 1-alkylglycerophosphocholine O-acetyltransferase (EC 2.3.1.67); plasmalogen synthase (EC 2.3.1.25). Genes: ENSMNEG00000040910.1 (A0A2K6DI07)
  a 1-acyl-sn-glycero-3-phosphocholine + an acyl-CoA = a 1,2-diacyl-sn-glycero-3-phosphocholine + CoA [RHEA:12937]
  1-hexadecanoyl-sn-glycero-3-phosphocholine + (9Z)-octadecenoyl-CoA = 1-hexadecanoyl-2-(9Z-octadecenoyl)-sn-glycero-3-phosphocholine + CoA [RHEA:35991]
  a 1-acyl-sn-glycero-3-phosphate + an acyl-CoA = a 1,2-diacyl-sn-glycero-3-phosphate + CoA [RHEA:19709]
  a 1-O-alkyl-sn-glycero-3-phosphocholine + acetyl-CoA = a 1-O-alkyl-2-acetyl-sn-glycero-3-phosphocholine + CoA [RHEA:18461]
  a 1-O-(1Z-alkenyl)-sn-glycero-3-phosphocholine + an acyl-CoA = a 1-O-(1Z-alkenyl)-2-acyl-sn-glycero-3-phosphocholine + CoA [RHEA:10344]
  1-hexadecanoyl-sn-glycero-3-phosphocholine + acetyl-CoA = 1-hexadecanoyl-2-acetyl-sn-glycero-3-phosphocholine + CoA [RHEA:37703]
  1-O-hexadecyl-sn-glycero-3-phosphocholine + acetyl-CoA = 1-O-hexadecyl-2-acetyl-sn-glycero-3-phosphocholine + CoA [RHEA:37719]
  1-hexadecanoyl-sn-glycero-3-phosphate + (9Z)-octadecenoyl-CoA = 1-hexadecanoyl-2-(9Z-octadecenoyl)-sn-glycero-3-phosphate + CoA [RHEA:33187]
  1-(9Z-octadecenoyl)-sn-glycero-3-phosphate + (9Z)-octadecenoyl-CoA = 1,2-di-(9Z-octadecenoyl)-sn-glycero-3-phosphate + CoA [RHEA:37131]
  1-octadecanoyl-sn-glycero-3-phosphocholine + acetyl-CoA = 1-octadecanoyl-2-acetyl-sn-glycero-3-phosphocholine + CoA [RHEA:37707]
  1-(9Z-octadecenoyl)-sn-glycero-3-phosphate + tetradecanoyl-CoA = 1-(9Z)-octadecenoyl-2-tetradecanoyl-sn-glycero-3-phosphate + CoA [RHEA:37171]
  1-(9Z-octadecenoyl)-sn-glycero-3-phosphate + hexadecanoyl-CoA = 1-(9Z)-octadecenoyl-2-hexadecanoyl-sn-glycero-3-phosphate + CoA [RHEA:37143]
  heptadecanoyl-CoA + 1-(9Z-octadecenoyl)-sn-glycero-3-phosphate = 1-(9Z)-octadecenoyl-2-heptadecanoyl-sn-glycero-3-phosphate + CoA [RHEA:37155]
  pentadecanoyl-CoA + 1-(9Z-octadecenoyl)-sn-glycero-3-phosphate = 1-(9Z)-octadecenoyl-2-pentadecanoyl-sn-glycero-3-phosphate + CoA [RHEA:37175]
  1-(9Z-octadecenoyl)-sn-glycero-3-phosphate + (9Z,12Z)-octadecadienoyl-CoA = 1-(9Z)-octadecenoyl-2-(9Z,12Z)-octadecadienoyl-sn-glycero-3-phosphate + CoA [RHEA:37159]
  nonadecanoyl-CoA + 1-(9Z-octadecenoyl)-sn-glycero-3-phosphate = 1-(9Z)-octadecenoyl-2-nonadecanoyl-sn-glycero-3-phosphate + CoA [RHEA:37595]
  1-heptadecanoyl-sn-glycero-3-phosphate + (9Z)-octadecenoyl-CoA = 1-heptadecanoyl-2-(9Z)-octadecenoyl-sn-glycero-3-phosphate + CoA [RHEA:37151]
  a 1-O-(1Z-alkenyl)-sn-glycero-3-phosphocholine + acetyl-CoA = 1-O-(1Z)-alkenyl-2-acetyl-sn-glycero-3-phosphocholine + CoA [RHEA:37711]
  1-O-octadecyl-sn-glycero-3-phosphocholine + (5Z,8Z,11Z,14Z)-eicosatetraenoyl-CoA = 1-O-octadecyl-2-(5Z,8Z,11Z,14Z)-eicosatetraenoyl-sn-glycero-3-phosphocholine + CoA [RHEA:37747]
  1-O-octadecyl-sn-glycero-3-phosphocholine + acetyl-CoA = 1-O-octadecyl-2-acetyl-sn-glycero-3-phosphocholine + CoA [RHEA:37699]
  1-octadecanoyl-sn-glycero-3-phosphate + (9Z)-octadecenoyl-CoA = 1-octadecanoyl-2-(9Z-octadecenoyl)-sn-glycero-3-phosphate + CoA [RHEA:37163]
Member: 1-acylglycerophosphocholine O-acyltransferase (EC 2.3.1.23); 1-acylglycerol-3-phosphate O-acyltransferase (EC 2.3.1.51); 1-alkylglycerophosphocholine O-acetyltransferase (EC 2.3.1.67); plasmalogen synthase (EC 2.3.1.25). Genes: ENSMNEG00000040910.1 (A0A2K6DHW8)
  a 1-acyl-sn-glycero-3-phosphocholine + an acyl-CoA = a 1,2-diacyl-sn-glycero-3-phosphocholine + CoA [RHEA:12937]
  1-hexadecanoyl-sn-glycero-3-phosphocholine + (9Z)-octadecenoyl-CoA = 1-hexadecanoyl-2-(9Z-octadecenoyl)-sn-glycero-3-phosphocholine + CoA [RHEA:35991]
  a 1-acyl-sn-glycero-3-phosphate + an acyl-CoA = a 1,2-diacyl-sn-glycero-3-phosphate + CoA [RHEA:19709]
  a 1-O-alkyl-sn-glycero-3-phosphocholine + acetyl-CoA = a 1-O-alkyl-2-acetyl-sn-glycero-3-phosphocholine + CoA [RHEA:18461]
  1-hexadecanoyl-sn-glycero-3-phosphocholine + acetyl-CoA = 1-hexadecanoyl-2-acetyl-sn-glycero-3-phosphocholine + CoA [RHEA:37703]
  1-O-hexadecyl-sn-glycero-3-phosphocholine + acetyl-CoA = 1-O-hexadecyl-2-acetyl-sn-glycero-3-phosphocholine + CoA [RHEA:37719]
  a 1-O-(1Z-alkenyl)-sn-glycero-3-phosphocholine + an acyl-CoA = a 1-O-(1Z-alkenyl)-2-acyl-sn-glycero-3-phosphocholine + CoA [RHEA:10344]
  1-hexadecanoyl-sn-glycero-3-phosphate + (9Z)-octadecenoyl-CoA = 1-hexadecanoyl-2-(9Z-octadecenoyl)-sn-glycero-3-phosphate + CoA [RHEA:33187]
  1-(9Z-octadecenoyl)-sn-glycero-3-phosphate + (9Z)-octadecenoyl-CoA = 1,2-di-(9Z-octadecenoyl)-sn-glycero-3-phosphate + CoA [RHEA:37131]
  pentadecanoyl-CoA + 1-(9Z-octadecenoyl)-sn-glycero-3-phosphate = 1-(9Z)-octadecenoyl-2-pentadecanoyl-sn-glycero-3-phosphate + CoA [RHEA:37175]
  1-heptadecanoyl-sn-glycero-3-phosphate + (9Z)-octadecenoyl-CoA = 1-heptadecanoyl-2-(9Z)-octadecenoyl-sn-glycero-3-phosphate + CoA [RHEA:37151]
  nonadecanoyl-CoA + 1-(9Z-octadecenoyl)-sn-glycero-3-phosphate = 1-(9Z)-octadecenoyl-2-nonadecanoyl-sn-glycero-3-phosphate + CoA [RHEA:37595]
  1-(9Z-octadecenoyl)-sn-glycero-3-phosphate + (9Z,12Z)-octadecadienoyl-CoA = 1-(9Z)-octadecenoyl-2-(9Z,12Z)-octadecadienoyl-sn-glycero-3-phosphate + CoA [RHEA:37159]
  1-O-octadecyl-sn-glycero-3-phosphocholine + (5Z,8Z,11Z,14Z)-eicosatetraenoyl-CoA = 1-O-octadecyl-2-(5Z,8Z,11Z,14Z)-eicosatetraenoyl-sn-glycero-3-phosphocholine + CoA [RHEA:37747]
  1-(9Z-octadecenoyl)-sn-glycero-3-phosphate + hexadecanoyl-CoA = 1-(9Z)-octadecenoyl-2-hexadecanoyl-sn-glycero-3-phosphate + CoA [RHEA:37143]
  heptadecanoyl-CoA + 1-(9Z-octadecenoyl)-sn-glycero-3-phosphate = 1-(9Z)-octadecenoyl-2-heptadecanoyl-sn-glycero-3-phosphate + CoA [RHEA:37155]
  1-octadecanoyl-sn-glycero-3-phosphocholine + acetyl-CoA = 1-octadecanoyl-2-acetyl-sn-glycero-3-phosphocholine + CoA [RHEA:37707]
  a 1-O-(1Z-alkenyl)-sn-glycero-3-phosphocholine + acetyl-CoA = 1-O-(1Z)-alkenyl-2-acetyl-sn-glycero-3-phosphocholine + CoA [RHEA:37711]
  1-O-octadecyl-sn-glycero-3-phosphocholine + acetyl-CoA = 1-O-octadecyl-2-acetyl-sn-glycero-3-phosphocholine + CoA [RHEA:37699]
  1-octadecanoyl-sn-glycero-3-phosphate + (9Z)-octadecenoyl-CoA = 1-octadecanoyl-2-(9Z-octadecenoyl)-sn-glycero-3-phosphate + CoA [RHEA:37163]
  1-(9Z-octadecenoyl)-sn-glycero-3-phosphate + tetradecanoyl-CoA = 1-(9Z)-octadecenoyl-2-tetradecanoyl-sn-glycero-3-phosphate + CoA [RHEA:37171]
Member: 1-acylglycerophosphocholine O-acyltransferase (EC 2.3.1.23); 1-acylglycerol-3-phosphate O-acyltransferase (EC 2.3.1.51); 1-alkylglycerophosphocholine O-acetyltransferase (EC 2.3.1.67); plasmalogen synthase (EC 2.3.1.25). Genes: ENSMNEG00000031253.1 (A0A2K6BRW6)
  a 1-acyl-sn-glycero-3-phosphocholine + an acyl-CoA = a 1,2-diacyl-sn-glycero-3-phosphocholine + CoA [RHEA:12937]
  1-hexadecanoyl-sn-glycero-3-phosphocholine + (9Z)-octadecenoyl-CoA = 1-hexadecanoyl-2-(9Z-octadecenoyl)-sn-glycero-3-phosphocholine + CoA [RHEA:35991]
  (9Z,12Z)-octadecadienoyl-CoA + 1-hexadecanoyl-sn-glycero-3-phosphocholine = 1-hexadecanoyl-2-(9Z,12Z-octadecadienoyl)-sn-glycero-3-phosphocholine + CoA [RHEA:35995]
  a 1-acyl-sn-glycero-3-phosphate + an acyl-CoA = a 1,2-diacyl-sn-glycero-3-phosphate + CoA [RHEA:19709]
  a 1-O-alkyl-sn-glycero-3-phosphocholine + acetyl-CoA = a 1-O-alkyl-2-acetyl-sn-glycero-3-phosphocholine + CoA [RHEA:18461]
  1-tetradecanoyl-sn-glycero-3-phosphocholine + hexadecanoyl-CoA = 1-tetradecanoyl-2-hexadecanoyl-sn-glycero-3-phosphocholine + CoA [RHEA:37655]
  1-octadecanoyl-sn-glycero-3-phosphocholine + hexadecanoyl-CoA = 1-octadecanoyl-2-hexadecanoyl-sn-glycero-3-phosphocholine + CoA [RHEA:37527]
  1-hexadecanoyl-sn-glycero-3-phosphocholine + acetyl-CoA = 1-hexadecanoyl-2-acetyl-sn-glycero-3-phosphocholine + CoA [RHEA:37703]
  1-O-hexadecyl-sn-glycero-3-phosphocholine + acetyl-CoA = 1-O-hexadecyl-2-acetyl-sn-glycero-3-phosphocholine + CoA [RHEA:37719]
  1-(9Z-octadecenoyl)-sn-glycero-3-phosphocholine + hexadecanoyl-CoA = 1-(9Z-octadecenoyl)-2-hexadecanoyl-sn-glycero-3-phosphocholine + CoA [RHEA:37383]
  dodecanoyl-CoA + 1-hexadecanoyl-sn-glycero-3-phosphocholine = 1-hexadecanoyl-2-dodecanoyl-sn-glycero-3-phosphocholine + CoA [RHEA:37515]
  1-hexadecanoyl-sn-glycero-3-phosphocholine + hexadecanoyl-CoA = 1,2-dihexadecanoyl-sn-glycero-3-phosphocholine + CoA [RHEA:35983]
  1-dodecanoyl-sn-glycero-3-phosphocholine + hexadecanoyl-CoA = 1-dodecanoyl-2-hexadecanoyl-sn-glycero-3-phosphocholine + CoA [RHEA:37511]
  a 1-O-(1Z-alkenyl)-sn-glycero-3-phosphocholine + an acyl-CoA = a 1-O-(1Z-alkenyl)-2-acyl-sn-glycero-3-phosphocholine + CoA [RHEA:10344]
  (4Z,7Z,10Z,13Z,16Z,19Z)-docosahexaenoyl-CoA + 1-hexadecanoyl-sn-glycero-3-phosphocholine = 1-hexadecanoyl-2-(4Z,7Z,10Z,13Z,16Z,19Z-docosahexaenoyl)-sn-glycero-3-phosphocholine + CoA [RHEA:37475]
  a 1-acyl-sn-glycero-3-phosphocholine + hexadecanoyl-CoA = 1-acyl-2-hexadecanoyl-sn-glycero-3-phosphocholine + CoA [RHEA:37803]
  1-acyl-sn-glycero-3-phospho-(1'-sn-glycerol) + an acyl-CoA = a 1,2-diacyl-sn-glycero-3-phospho-(1'-sn-glycerol) + CoA [RHEA:33203]
  tetradecanoyl-CoA + 1-hexadecanoyl-sn-glycero-3-phosphocholine = 1-hexadecanoyl-2-tetradecanoyl-sn-glycero-3-phosphocholine + CoA [RHEA:37867]
  a 1-O-(1Z-alkenyl)-sn-glycero-3-phosphocholine + hexadecanoyl-CoA = 1-O-(1Z)-alkenyl-2-hexadecanoyl-sn-glycero-3-phosphocholine + CoA [RHEA:37819]
  octanoyl-CoA + 1-hexadecanoyl-sn-glycero-3-phosphocholine = 1-hexadecanoyl-2-octanoyl-sn-glycero-3-phosphocholine + CoA [RHEA:37859]
  decanoyl-CoA + 1-hexadecanoyl-sn-glycero-3-phosphocholine = 1-hexadecanoyl-2-decanoyl-sn-glycero-3-phosphocholine + CoA [RHEA:37863]
  1-O-hexadecyl-sn-glycero-3-phosphocholine + hexadecanoyl-CoA = 1-O-hexadecyl-2-hexadecanoyl-sn-glycero-3-phosphocholine + CoA [RHEA:37811]
  eicosanoyl-CoA + 1-hexadecanoyl-sn-glycero-3-phosphocholine = 1-hexadecanoyl-2-eicosanoyl-sn-glycero-3-phosphocholine + CoA [RHEA:43264]
  a 1-acyl-sn-glycero-3-phosphate + hexadecanoyl-CoA = 1-acyl-2-hexadecanoyl-sn-glycero-3-phosphate + CoA [RHEA:33315]
  1-acyl-sn-glycero-3-phospho-(1'-sn-glycerol) + hexadecanoyl-CoA = 1-acyl-2-hexadecanoyl-sn-glycero-3-phospho-(1'-sn-glycerol) + CoA [RHEA:37807]
  1-hexadecanoyl-sn-glycero-3-phospho-(1'-sn-glycerol) + hexadecanoyl-CoA = 1,2-dihexadecanoyl-sn-glycero-3-phospho-(1'-sn-glycerol) + CoA [RHEA:35851]
  hexanoyl-CoA + 1-hexadecanoyl-sn-glycero-3-phosphocholine = 1-hexadecanoyl-2-hexanoyl-sn-glycero-3-phosphocholine + CoA [RHEA:37855]
  1-eicosanoyl-sn-glycero-3-phosphocholine + hexadecanoyl-CoA = 1-eicosanoyl-2-hexadecanoyl-sn-glycero-3-phosphocholine + CoA [RHEA:37843]
  1-O-octadecyl-sn-glycero-3-phosphocholine + hexadecanoyl-CoA = 1-O-octadecyl-2-hexadecanoyl-sn-glycero-3-phosphocholine + CoA [RHEA:37839]
Member: phosphatidate phosphatase (EC 3.1.3.4); diacylglycerol diphosphate phosphatase (EC 3.6.1.75). Genes: ENSMNEG00000011089.1 (A0A2K6ATC2), ENSMNEG00000036322.1 (A0A2K6CQ07)
  a 1,2-diacyl-sn-glycero-3-phosphate + H2O = a 1,2-diacyl-sn-glycerol + phosphate [RHEA:27429]
  a 1,2-diacyl-sn-glycerol 3-diphosphate + H2O = a 1,2-diacyl-sn-glycero-3-phosphate + phosphate + H(+) [RHEA:27449]
  1-(9Z-octadecenoyl)-sn-glycero-3-phosphate + H2O = 1-(9Z-octadecenoyl)-sn-glycerol + phosphate [RHEA:39835]
  1,2-dioctanoyl-sn-glycero-3-phosphate + H2O = 1,2-dioctanoyl-sn-glycerol + phosphate [RHEA:42860]
  1,2-dioctanoyl-sn-glycero-3-diphosphate + H2O = 1,2-dioctanoyl-sn-glycero-3-phosphate + phosphate + H(+) [RHEA:42856]
Member: phosphatidate phosphatase (EC 3.1.3.4); diacylglycerol diphosphate phosphatase (EC 3.6.1.75); 2-lysophosphatidate phosphatase (EC 3.1.3.106). Genes: ENSMNEG00000041812.1 (A0A2K6DNH4)
  a 1,2-diacyl-sn-glycero-3-phosphate + H2O = a 1,2-diacyl-sn-glycerol + phosphate [RHEA:27429]
  an N-acylsphing-4-enine 1-phosphate + H2O = an N-acylsphing-4-enine + phosphate [RHEA:33743]
  N-(9Z-octadecenoyl)-ethanolamine phosphate + H2O = N-(9Z-octadecenoyl) ethanolamine + phosphate [RHEA:62160]
  (9Z)-octadecenoyl-sn-glycero-3-phosphate + H2O = (9Z-octadecenoyl)-glycerol + phosphate [RHEA:50884]
  1,2-di-(9Z-octadecenoyl)-sn-glycero-3-phosphate + H2O = 1,2-di-(9Z-octadecenoyl)-sn-glycerol + phosphate [RHEA:43244]
  N-(octanoyl)-sphing-4-enine-1-phosphate + H2O = N-octanoylsphing-4-enine + phosphate [RHEA:62040]
  1,2-dihexadecanoyl-sn-glycero-3-phosphate + H2O = 1,2-dihexadecanoyl-sn-glycerol + phosphate [RHEA:43236]
  sphing-4-enine 1-phosphate + H2O = sphing-4-enine + phosphate [RHEA:27518]
  a monoacyl-sn-glycero-3-phosphate + H2O = a monoacylglycerol + phosphate [RHEA:46736]
  a 1,2-diacyl-sn-glycerol 3-diphosphate + H2O = a 1,2-diacyl-sn-glycero-3-phosphate + phosphate + H(+) [RHEA:27449]
  1-(9Z-octadecenoyl)-sn-glycero-3-phosphate + H2O = 1-(9Z-octadecenoyl)-sn-glycerol + phosphate [RHEA:39835]
  a 1-acyl-sn-glycero-3-phosphate + H2O = a 1-acyl-sn-glycerol + phosphate [RHEA:33155]
  1-hexadecanoyl-2-(9Z-octadecenoyl)-sn-glycero-3-phosphate + H2O = 1-hexadecanoyl-2-(9Z-octadecenoyl)-sn-glycerol + phosphate [RHEA:41255]
Member: phosphatidate phosphatase (EC 3.1.3.4); diacylglycerol diphosphate phosphatase (EC 3.6.1.75). Genes: ENSMNEG00000011089.1 (A0A2K6ATC4), ENSMNEG00000036322.1 (A0A2K6CQ22)
  a 1,2-diacyl-sn-glycero-3-phosphate + H2O = a 1,2-diacyl-sn-glycerol + phosphate [RHEA:27429]
  1-(9Z-octadecenoyl)-sn-glycero-3-phosphate + H2O = 1-(9Z-octadecenoyl)-sn-glycerol + phosphate [RHEA:39835]
  a 1,2-diacyl-sn-glycerol 3-diphosphate + H2O = a 1,2-diacyl-sn-glycero-3-phosphate + phosphate + H(+) [RHEA:27449]
  1,2-dioctanoyl-sn-glycero-3-diphosphate + H2O = 1,2-dioctanoyl-sn-glycero-3-phosphate + phosphate + H(+) [RHEA:42856]
  1,2-dioctanoyl-sn-glycero-3-phosphate + H2O = 1,2-dioctanoyl-sn-glycerol + phosphate [RHEA:42860]
Member: phosphatidate phosphatase (EC 3.1.3.4); diacylglycerol diphosphate phosphatase (EC 3.6.1.75); 2-lysophosphatidate phosphatase (EC 3.1.3.106). Genes: ENSMNEG00000041812.1 (A0A2K6DNG3)
  a 1,2-diacyl-sn-glycero-3-phosphate + H2O = a 1,2-diacyl-sn-glycerol + phosphate [RHEA:27429]
  N-(octanoyl)-sphing-4-enine-1-phosphate + H2O = N-octanoylsphing-4-enine + phosphate [RHEA:62040]
  an N-acylsphing-4-enine 1-phosphate + H2O = an N-acylsphing-4-enine + phosphate [RHEA:33743]
  N-(9Z-octadecenoyl)-ethanolamine phosphate + H2O = N-(9Z-octadecenoyl) ethanolamine + phosphate [RHEA:62160]
  1,2-di-(9Z-octadecenoyl)-sn-glycero-3-phosphate + H2O = 1,2-di-(9Z-octadecenoyl)-sn-glycerol + phosphate [RHEA:43244]
  sphing-4-enine 1-phosphate + H2O = sphing-4-enine + phosphate [RHEA:27518]
  1,2-dihexadecanoyl-sn-glycero-3-phosphate + H2O = 1,2-dihexadecanoyl-sn-glycerol + phosphate [RHEA:43236]
  (9Z)-octadecenoyl-sn-glycero-3-phosphate + H2O = (9Z-octadecenoyl)-glycerol + phosphate [RHEA:50884]
  a monoacyl-sn-glycero-3-phosphate + H2O = a monoacylglycerol + phosphate [RHEA:46736]
  1-(9Z-octadecenoyl)-sn-glycero-3-phosphate + H2O = 1-(9Z-octadecenoyl)-sn-glycerol + phosphate [RHEA:39835]
  a 1,2-diacyl-sn-glycerol 3-diphosphate + H2O = a 1,2-diacyl-sn-glycero-3-phosphate + phosphate + H(+) [RHEA:27449]
  1-hexadecanoyl-2-(9Z-octadecenoyl)-sn-glycero-3-phosphate + H2O = 1-hexadecanoyl-2-(9Z-octadecenoyl)-sn-glycerol + phosphate [RHEA:41255]
  a 1-acyl-sn-glycero-3-phosphate + H2O = a 1-acyl-sn-glycerol + phosphate [RHEA:33155]
Other members. Genes: ENSMNEG00000011089.1 (A0A2K6ATB5)
